A KEGG organism pathway
Organism: Acinetobacter lactucae (Prokaryotes > Bacteria > other Gammaproteobacteria > Acinetobacter)
The steps and any description are KEGG's general ones. This genome's genes are matched to them by orthology.

Reactions:
3-Hydroxy-L-kynurenine => 3-Hydroxyanthranilate. 3-Hydroxy-L-kynurenine + H2O <=> 3-Hydroxyanthranilate + L-Alanine (R02668, EC 3.7.1.3). Catalysed by kynureninase: OTEC02_07665.
3-Hydroxyanthranilate => Cinnavalininate. 2 3-Hydroxyanthranilate + 4 Oxygen <=> Cinnavalininate + 2 Superoxide + 2 Hydrogen peroxide + 2 H+ (R02670, EC 1.11.1.21, 1.11.1.6). Catalysed by catalase: OTEC02_04345, OTEC02_11240, OTEC02_12295; catalase-peroxidase: OTEC02_16715.
Indole-3-acetaldehyde => Indole-3-acetate. Indole-3-acetaldehyde + NAD+ + H2O <=> Indole-3-acetate + NADH + H+ (R02678, EC 1.2.1.3). Catalysed by aldehyde dehydrogenase (NAD+): OTEC02_08410, OTEC02_08735.
(Indol-3-yl)acetamide => Indole-3-acetate. (Indol-3-yl)acetamide + H2O <=> Indole-3-acetate + Ammonia (R03096, EC 3.5.1.4, 3.5.1.-). Catalysed by amidase: OTEC02_08155; indoleacetamide hydrolase: OTEC02_09245.
L-Formylkynurenine => Formylanthranilate. L-Formylkynurenine + H2O <=> Formylanthranilate + L-Alanine (R03936, EC 3.7.1.3). Catalysed by kynureninase: OTEC02_07665.
L-Kynurenine => Anthranilate. L-Kynurenine + H2O <=> Anthranilate + L-Alanine (R00987, EC 3.7.1.3). Catalysed by kynureninase: OTEC02_07665.
3-Hydroxykynurenamine => 4,8-Dihydroxyquinoline. 3-Hydroxykynurenamine + Oxygen <=> 4,8-Dihydroxyquinoline + Ammonia + Hydrogen peroxide (R04907, EC 1.4.3.4). Catalysed by monoamine oxidase: OTEC02_18215.
2-Oxoadipate => Glutaryl-CoA. 2-Oxoadipate + CoA + NAD+ <=> Glutaryl-CoA + CO2 + NADH + H+ (R01933, EC 1.2.1.-). Catalysed by dihydrolipoyl dehydrogenase: OTEC02_02635, OTEC02_03975, OTEC02_09760; 2-oxoglutarate dehydrogenase E2 component (dihydrolipoamide succinyltransferase): OTEC02_03970.
Glutaryl-CoA => Crotonoyl-CoA. Glutaryl-CoA + Electron-transferring flavoprotein <=> Crotonoyl-CoA + Reduced electron-transferring flavoprotein + CO2 (R02488, EC 1.3.8.6). Catalysed by glutaryl-CoA dehydrogenase: OTEC02_08670, OTEC02_15435.
Crotonoyl-CoA => (S)-3-Hydroxybutanoyl-CoA. (S)-3-Hydroxybutanoyl-CoA <=> Crotonoyl-CoA + H2O (R03026, EC 4.2.1.17). Catalysed by enoyl-CoA hydratase: OTEC02_11400, OTEC02_11715, OTEC02_18180; 3-hydroxyacyl-CoA dehydrogenase / enoyl-CoA hydratase / 3-hydroxybutyryl-CoA epimerase: OTEC02_03160; 3-hydroxyacyl-CoA dehydrogenase / enoyl-CoA hydratase / 3-hydroxybutyryl-CoA epimerase / enoyl-CoA isomerase: OTEC02_17245.
(S)-3-Hydroxybutanoyl-CoA => Acetoacetyl-CoA. (S)-3-Hydroxybutanoyl-CoA + NAD+ <=> Acetoacetyl-CoA + NADH + H+ (R01975, EC 1.1.1.35). Catalysed by 3-hydroxyacyl-CoA dehydrogenase / enoyl-CoA hydratase / 3-hydroxybutyryl-CoA epimerase: OTEC02_03160; 3-hydroxyacyl-CoA dehydrogenase / enoyl-CoA hydratase / 3-hydroxybutyryl-CoA epimerase / enoyl-CoA isomerase: OTEC02_17245.
Acetoacetyl-CoA => Acetyl-CoA. 2 Acetyl-CoA <=> CoA + Acetoacetyl-CoA (R00238, EC 2.3.1.9). Catalysed by acetyl-CoA C-acetyltransferase: OTEC02_03165, OTEC02_03210, OTEC02_07160, OTEC02_09615.
5-Hydroxykynurenamine => 4,6-Dihydroxyquinoline. 5-Hydroxykynurenamine + H2O + Oxygen <=> 4,6-Dihydroxyquinoline + Ammonia + Hydrogen peroxide + H2O (R04908, EC 1.4.3.4). Catalysed by monoamine oxidase: OTEC02_18215.
Serotonin => 5-Hydroxyindoleacetaldehyde. Serotonin + H2O + Oxygen <=> 5-Hydroxyindoleacetaldehyde + Ammonia + Hydrogen peroxide (R02908, EC 1.4.3.4). Catalysed by monoamine oxidase: OTEC02_18215.
5-Hydroxyindoleacetaldehyde => 5-Hydroxyindoleacetate. 5-Hydroxyindoleacetaldehyde + NAD+ + H2O <=> 5-Hydroxyindoleacetate + H+ + NADH (R04903, EC 1.2.1.3). Catalysed by aldehyde dehydrogenase (NAD+): OTEC02_08410, OTEC02_08735.
Tryptamine => Indole-3-acetaldehyde. Tryptamine + H2O + Oxygen <=> Indole-3-acetaldehyde + Ammonia + Hydrogen peroxide (R02173, EC 1.4.3.4). Catalysed by monoamine oxidase: OTEC02_18215.

Name of this pathway: Tryptophan metabolism - Acinetobacter lactucae
KEGG pathway alc00380
Class: Metabolism > Amino acid metabolism
